XMP biosynthesis via de novo pathway in Sphingobacterium zhuxiongii

Class: Purine metabolism. Proteins placed by automatic annotation (unreviewed entries).

Sub-pathway: XMP from IMP
Step 1 of 1: IMP dehydrogenase (EC 1.1.1.205). Genes: guaB (GFH32_05835, A0A5Q0Q717)
  IMP + NAD(+) + H2O = XMP + NADH + H(+) [RHEA:11708]
